# Nicotinate and nicotinamide metabolism - Candidatus Electrothrix communis
KEGG pathway ecom00760
Organism: Candidatus Electrothrix communis (Prokaryotes > Bacteria > Thermodesulfobacteriota > Electrothrix)
Derived from the reference map by orthology, which does not show that the pathway is active here.
Class: Metabolism > Metabolism of cofactors and vitamins

NAD biosynthesis, aspartate => quinolinate => NAD (module M00115, complete in this genome)
1. L-Aspartate => Iminoaspartate. L-Aspartate + Oxygen <=> Iminoaspartate + Hydrogen peroxide (R00481, EC 1.4.3.16). Catalysed by L-aspartate oxidase: nadB (QTN59_14380).
2. Iminoaspartate => Quinolinate. Quinolinate + 2 H2O + Orthophosphate <=> Iminoaspartate + Glycerone phosphate (R04292, EC 2.5.1.72). Catalysed by quinolinate synthase: nadA (QTN59_14775).
3. Quinolinate => Nicotinate D-ribonucleotide. Nicotinate D-ribonucleotide + Diphosphate + CO2 <=> Quinolinate + 5-Phospho-alpha-D-ribose 1-diphosphate (R03348, EC 2.4.2.19). Catalysed by nicotinate-nucleotide pyrophosphorylase (carboxylating): nadC (QTN59_18210).
4. Nicotinate D-ribonucleotide <=> Deamino-NAD+. ATP + Nicotinate D-ribonucleotide <=> Diphosphate + Deamino-NAD+ (R03005, EC 2.7.7.18). Catalysed by nicotinate-nucleotide adenylyltransferase: nadD (QTN59_04635).
5. Deamino-NAD+ => NAD+. ATP + Deamino-NAD+ + L-Glutamine + H2O <=> AMP + Diphosphate + NAD+ + L-Glutamate (R00257, EC 6.3.5.1). Catalysed by NAD+ synthase (glutamine-hydrolysing): QTN59_06370.

Further reactions
- Succinate semialdehyde => Succinate. Succinate semialdehyde + NAD+ + H2O <=> Succinate + NADH + H+ (R00713, EC 1.2.1.16). Catalysed by succinate-semialdehyde dehydrogenase / glutarate-semialdehyde dehydrogenase: QTN59_14580.
- Succinate semialdehyde => Succinate. Succinate semialdehyde + NADP+ + H2O <=> Succinate + NADPH + H+ (R00714, EC 1.2.1.16, 1.2.1.79). Catalysed by succinate-semialdehyde dehydrogenase / glutarate-semialdehyde dehydrogenase: QTN59_14580.
- Nicotinate D-ribonucleoside <=> Nicotinate. Nicotinate D-ribonucleoside + Orthophosphate <=> Nicotinate + alpha-D-Ribose 1-phosphate + H+ (R02295, EC 2.4.2.1). Catalysed by purine-nucleoside phosphorylase: QTN59_01020.
- Nicotinamide D-ribonucleotide <=> NAD+. ATP + Nicotinamide D-ribonucleotide <=> Diphosphate + NAD+ (R00137, EC 2.7.7.18). Catalysed by nicotinate-nucleotide adenylyltransferase: nadD.
- NAD+ => NADP+. ATP + NAD+ <=> ADP + NADP+ (R00104, EC 2.7.1.23). Catalysed by NAD+ kinase: QTN59_01795.
- NAD+ <=> NADP+. NADPH + NAD+ + H+ <=> NADP+ + NADH + H+ (R13176, EC 7.1.1.1). Catalysed by proton-translocating NAD(P)+ transhydrogenase subunit alpha: QTN59_00945, QTN59_00950; proton-translocating NAD(P)+ transhydrogenase subunit beta: QTN59_00940.
- Nicotinamide-beta-riboside <=> Nicotinamide. Nicotinamide-beta-riboside + Orthophosphate <=> Nicotinamide + alpha-D-Ribose 1-phosphate (R02294, EC 2.4.2.1). Catalysed by purine-nucleoside phosphorylase: QTN59_01020.

Modules complete in this genome
- NAD biosynthesis, aspartate => quinolinate => NAD (M00115)
